Riboflavin biosynthesis in Persicitalea jodogahamensis

Class: Cofactor biosynthesis. Proteins placed by automatic annotation (unreviewed entries).

Sub-pathway: 2-hydroxy-3-oxobutyl phosphate from D-ribulose 5-phosphate
Step 1 of 1: 3,4-dihydroxy-2-butanone-4-phosphate synthase (EC 4.1.99.12); GTP cyclohydrolase II (EC 3.5.4.25). Genes: ribBA (GCM10007390_45340, A0A8J3GAR0)
  D-ribulose 5-phosphate = (2S)-2-hydroxy-3-oxobutyl phosphate + formate + H(+) [RHEA:18457]
  GTP + 4 H2O = 2,5-diamino-6-hydroxy-4-(5-phosphoribosylamino)-pyrimidine + formate + 2 phosphate + 3 H(+) [RHEA:23704]

Sub-pathway: 5-amino-6-(D-ribitylamino)uracil from GTP
Step 2 of 4: diaminohydroxyphosphoribosylaminopyrimidine deaminase (EC 3.5.4.26); 5-amino-6-(5-phosphoribosylamino)uracil reductase (EC 1.1.1.193). Genes: GCM10007390_08290 (A0A8J3G7K4)
  2,5-diamino-6-hydroxy-4-(5-phosphoribosylamino)-pyrimidine + H2O + H(+) = 5-amino-6-(5-phospho-D-ribosylamino)uracil + NH4(+) [RHEA:21868]
  5-amino-6-(5-phospho-D-ribitylamino)uracil + NADP(+) = 5-amino-6-(5-phospho-D-ribosylamino)uracil + NADPH + H(+) [RHEA:17845]

Sub-pathway: riboflavin from 2-hydroxy-3-oxobutyl phosphate and 5-amino-6-(D-ribitylamino)uracil
Step 1 of 2: 6,7-dimethyl-8-ribityllumazine synthase (EC 2.5.1.78). Genes: ribH (GCM10007390_21680, A0A8J3D8Y3)
  (2S)-2-hydroxy-3-oxobutyl phosphate + 5-amino-6-(D-ribitylamino)uracil = 6,7-dimethyl-8-(1-D-ribityl)lumazine + phosphate + 2 H2O + H(+) [RHEA:26152]
